Organism: Pelosinus fermentans B4. Proteins placed by automatic annotation (unreviewed entries).

Sub-pathway: 2-amino-4-hydroxy-6-hydroxymethyl-7,8-dihydropteridine diphosphate from 7,8-dihydroneopterin triphosphate
Step 3 of 4: dihydroneopterin aldolase (EC 4.1.2.25). Genes: FB4_3703 (I9LCQ9)
  7,8-dihydroneopterin = 6-hydroxymethyl-7,8-dihydropterin + glycolaldehyde [RHEA:10540]
Step 4 of 4: 2-amino-4-hydroxy-6-hydroxymethyldihydropteridine diphosphokinase (EC 2.7.6.3). Genes: FB4_3702 (I8RFD9)
  6-hydroxymethyl-7,8-dihydropterin + ATP = (7,8-dihydropterin-6-yl)methyl diphosphate + AMP + H(+) [RHEA:11412]

Sub-pathway: 7,8-dihydrofolate from 2-amino-4-hydroxy-6-hydroxymethyl-7,8-dihydropteridine diphosphate and 4-aminobenzoate
Step 1 of 2: dihydropteroate synthase (EC 2.5.1.15). Genes: FB4_3704 (I8RJ94)
  (7,8-dihydropterin-6-yl)methyl diphosphate + 4-aminobenzoate = 7,8-dihydropteroate + diphosphate [RHEA:19949]

Not placed at a step:
Other members. Genes: FB4_2979 (I9LFK4)

Pathway: tetrahydrofolate biosynthesis (cofactor biosynthesis) in Pelosinus fermentans B4.
